Galactose metabolism in Leyella stercorea

Class: Carbohydrate metabolism. Proteins placed by automatic annotation (unreviewed entries).

Member: UDP-glucose 4-epimerase (EC 5.1.3.2). Genes: galE (DW060_10640, A0A415GGX2)
  UDP-alpha-D-glucose = UDP-alpha-D-galactose [RHEA:22168]
